Oxidoreductases: catalyzing the reaction X-H + Y-H = 'X-Y' (EC 1.21) in the metabolic network maranas_iVS941_2 of Methanosarcina acetivorans (strain ATCC 35395 / DSM 2834 / JCM 12185 / C2A)

- (R02825): (R)-lipoate + 5-aminopentanoate <=> D-proline + (R)-dihydrolipoate [cytoplasm]. EC 1.21.4.1, 1.4.1.12
